MapMan bin: Redox homeostasis > ascorbate-based redox regulation
Species: Oropetium thomaeum
Database: MapMan bin assignment (PLAZA 5.0)
Identifier: 10.5
Parent bin: Redox homeostasis
Child terms with annotated genes: Redox homeostasis > ascorbate-based redox regulation > ascorbate peroxidase (APX) (9); Redox homeostasis > ascorbate-based redox regulation > monodehydroascorbate reductase (MDAR) (5); Redox homeostasis > ascorbate-based redox regulation > dehydroascorbate reductase (DHAR) (2); Redox homeostasis > ascorbate-based redox regulation > glutathione reductase (GR) (3); Redox homeostasis > ascorbate-based redox regulation > cyt-b561 electron shuttle hemoprotein (CYBASC) (7); Redox homeostasis > ascorbate-based redox regulation > ascorbate metabolism (16)

Redox homeostasis > ascorbate-based redox regulation > ascorbate peroxidase (APX) (9):
Ot_Chr7_g10110, Ot_Chr6_g24302, Ot_Chr2_g10807, Ot_Chr4_g00964, Ot_Chr6_g20864, Ot_Chr1_g11432, Ot_Chr9_g14548, Ot_Chr6_gn37021, Ot_Chr9_g14790

Redox homeostasis > ascorbate-based redox regulation > monodehydroascorbate reductase (MDAR) (5):
Ot_Chr1_g19295, Ot_Chr1_gn31491, Ot_Chr2_g06349, Ot_Chr9_g14490, Ot_Chr9_g23366

Redox homeostasis > ascorbate-based redox regulation > dehydroascorbate reductase (DHAR) (2):
Ot_Chr2_g15915, Ot_Chr5_g15343

Redox homeostasis > ascorbate-based redox regulation > glutathione reductase (GR) (3):
Ot_Chr1_g04604, Ot_Chr1_g20926, Ot_Chr4_g00169

Redox homeostasis > ascorbate-based redox regulation > cyt-b561 electron shuttle hemoprotein (CYBASC) (7):
Ot_Chr7_g13563, Ot_Chr4_g07986, Ot_Chr1_g24619, Ot_Un89_g13625, Ot_Chr6_gn36923, Ot_Chr9_g02397, Ot_Chr1_g09422

Redox homeostasis > ascorbate-based redox regulation > ascorbate metabolism (16):
Ot_Chr10_g25539, Ot_Chr1_g20918, Ot_Chr1_gn31188, Ot_Chr2_g10770, Ot_Chr3_g06999, Ot_Chr3_g18010, Ot_Chr3_g23891, Ot_Chr3_gn33938, Ot_Chr3_gn34094, Ot_Chr3_gn34095, Ot_Chr3_gn34289, Ot_Chr4_g00822, Ot_Chr4_gn35608, Ot_Chr9_gn39552, Ot_Chr9_gn39555, Ot_Un91_gn41161
